Organism: Aquaticitalea lipolytica. Proteins placed by automatic annotation (unreviewed entries).

Sub-pathway: S-adenosyl-L-methionine from L-methionine
Step 1 of 1: methionine adenosyltransferase (EC 2.5.1.6). Genes: metK (GCM10011531_25570, A0A8J2XJE2)
  L-methionine + ATP + H2O = S-adenosyl-L-methionine + phosphate + diphosphate [RHEA:21080]

Pathway: S-adenosyl-L-methionine biosynthesis (amino-acid biosynthesis) in Aquaticitalea lipolytica.
